Methane metabolism in Pseudomonas tohonis
Subsystem of 2725477.13 (emmamglass/ProbioticsAndWomensHealth), a genome-scale metabolic model of Pseudomonas tohonis. It holds 10 reactions and 16 genes.
The model file names no subsystems; reactions are grouped by the subsystem or pathway that their identifiers have in BiGG, VMH, KEGG or MetaCyc, so a group may be only a fragment of its pathway.
The model names genes by KEGG entries, such as tee:Tel_14685. These are probably homologs, not this organism's own genes.

- Methanamine + L-Glutamate <-> N-Methyl-L-glutamate + NH3 in the cytosol. Methylamine:L-glutamate N-methyltransferase (EC 2.1.1.21), encoded by tee:Tel_14685.
- Glycerone-phosphate + Glyceraldehyde3-phosphate <-> D-fructose-1,6-bisphosphate in the cytosol. Fructose-Bisphosphate Aldolase, Putative (EC 4.1.2.13), encoded by pmk:MDS_0497 or sur:STAUR_3225.
- H2O + D-fructose-1,6-bisphosphate <-> Phosphate + D-fructose-6-phosphate in the cytosol. Fructose-1,6-Bisphosphatase, Putative / D-Fructose-1,6-Bisphosphate 1-Phosphohydrolase, Putative / Fbpase, Putative (EC 3.1.3.11), encoded by pre:PCA10_53170.
- H4MPT + L-Serine <-> 5,10-Methylenetetrahydromethanopterin + H2O + Glycine in the cytosol. 5,10-methylenetetrahydromethanopterin:glycine hydroxymethyltransferase (EC 2.1.2.-, 2.1.2.1), encoded by aji:C0Z10_10315 or pre:PCA10_09050 or pre:PCA10_04430.
- S-(Hydroxymethyl)glutathione + NAD <-> S-Formylglutathione + NADH + H+ in the cytosol. RXN-2962 (EC 1.-.-.-, 1.1.1.284), encoded by pcq:PcP3B5_47450 or actn:L083_3613 or scl:sce0475.
- H2O + S-Formylglutathione <-> GSH + Formate + H+ in the cytosol. S-FORMYLGLUTATHIONE-HYDROLASE-RXN (EC 3.1.2.12), encoded by hgn:E6W36_00945 or pre:PCA10_45090.
- NADP + Formate -> NADPH + CO2 in the cytosol. Formate dehydrogenase (NADP+) (EC 1.17.1.10, 1.2.1.43), encoded by gme:Gmet_3022.
- CO2 + 3 H+ + Reducedferredoxin <-> CO + H2O + Oxidizedferredoxin in the cytosol. carbon-monoxide,water:ferredoxin oxidoreductase (EC 1.2.7.4), encoded by mmd:GYY_08350.
- Coenzyme F420 + ATP + L-Glutamate -> 5-O-({[(2S)-1-{[(1S)-1-carboxylato-4-{[(1S)-1-carboxylato-4-{[(1S)-1,3-dicarboxylatopropyl]amino}-4-oxobutyl]amino}-4-oxobutyl]amino}-1-oxopropan-2-yl]oxy}phosphinato)-1-deoxy-1-(8-hydroxy-2,4-dioxo-2H-pyrimido[4,5-b]quinolin-3-id-10(4H)-yl)-D-ribitol + ADP + Phosphate + H+ in the cytosol. L-glutamate:coenzyme gamma-F420-2 (ADP-forming) (EC 6.3.2.32), encoded by fpl:Ferp_2172.
- CoM-S-S-CoB + Dihydromethanophenazine <-> HTP + Methanophenazine + CoM in the cytosol. Coenzyme B:coenzyme M:methanophenazine oxidoreductase (EC 1.8.98.1), encoded by pom:MED152_03265.